L-homocysteine biosynthesis in Alkalitalea saponilacus

Class: Amino-acid biosynthesis. Proteins placed by automatic annotation (unreviewed entries).

Sub-pathway: L-homocysteine from S-adenosyl-L-homocysteine
Step 1 of 1: adenosylhomocysteinase (EC 3.13.2.1). Genes: ahcY (SAMN03080601_00129, A0A1T5A7X5)
  S-adenosyl-L-homocysteine + H2O = L-homocysteine + adenosine [RHEA:21708]
